Non-phosphorylated Entner-Doudoroff pathway in Urechidicola croceus LPB0138

Genome GCF_001761325.1 (Bacteroidota); 8 of 11 orthologous groups present.

- Gld, Glucose 1-dehydrogenase (COG2303; EC 1.1.5.9): LPB138_RS07165 (WP_070236609.1, 568 aa), LPB138_RS12920 (WP_070237685.1, 575 aa), LPB138_RS12960 (WP_070237692.1, 573 aa), LPB138_RS13010 (WP_156772440.1, 567 aa)
  a quinone + D-glucose = D-glucono-1,5-lactone + a quinol
- Gnl, Gluconolactonase (COG3386; EC 3.1.1.17): LPB138_RS00430 (WP_070235372.1, 920 aa), LPB138_RS02570 (WP_070235746.1, 349 aa)
  D-glucono-1,5-lactone + H2O = D-gluconate + H(+)
- GntK, Gluconate kinase (COG3265; EC 2.7.1.12): LPB138_RS03100 (WP_070235844.1, 159 aa)
  D-gluconate + ATP = 6-phospho-D-gluconate + ADP + H(+)
- GntF, Gluconate kinase (COG1070; EC 2.7.1.12): LPB138_RS07750 (WP_070236721.1, 494 aa)
  D-gluconate + ATP = 6-phospho-D-gluconate + ADP + H(+)
- Gad, Gluconate dehydratase (COG4948; EC 4.2.1.39): LPB138_RS05895 (WP_070236374.1, 345 aa)
  D-gluconate = 2-dehydro-3-deoxy-D-gluconate + H2O
- CutA, Glyceraldehyde dehydrogenase large chain (COG1529; EC 1.2.99.8): LPB138_RS14850 (WP_070238045.1, 726 aa)
  D-glyceraldehyde + A + H2O = (R)-glycerate + AH2 + H(+)
- CutC, Glyceraldehyde dehydrogenase small chain (COG2080; EC 1.2.99.8): LPB138_RS14855 (WP_197505848.1, 149 aa)
  D-glyceraldehyde + A + H2O = (R)-glycerate + AH2 + H(+)
- GarK, Glycerate 2-kinase (COG1929; EC 2.7.1.165): LPB138_RS03280 (WP_070235879.1, 373 aa)
  (R)-glycerate + ATP = (2R)-2-phosphoglycerate + ADP + H(+)
Not found in this genome: Gdh (COG1063), CutB (COG1319), GckA (COG2379)
